# Mismatch repair - Thermococcus peptonophilus
KEGG pathway tpep03430
Organism: Thermococcus peptonophilus (Prokaryotes > Archaea > Methanobacteriota > Thermococcus)
Genes are placed on KEGG's reference pathway by orthology. The organism may not use every step.
Only part of this genome's gene assignments is listed here.
Class: Genetic Information Processing > Replication and repair

## Genes
- A0127_05695: hypothetical protein [K03657; EC 5.6.2.4]
- A0127_04830: DNA ligase [K10747; EC 6.5.1.1, 6.5.1.6, 6.5.1.7]
